Pathway: Phenylalanine, tyrosine and tryptophan biosynthesis - Haloquadratum walsbyi C23
KEGG pathway hwc00400
Organism: Haloquadratum walsbyi C23 (Prokaryotes > Archaea > Methanobacteriota > Haloquadratum)
Genes are placed on KEGG's reference pathway by orthology. The organism may not use every step.
Class: Metabolism > Amino acid metabolism

Tryptophan biosynthesis, chorismate => tryptophan (module M00023, complete in this genome)
1. Chorismate => Anthranilate. Chorismate + Ammonia <=> Anthranilate + Pyruvate + H2O (R00985, EC 4.1.3.27). Catalysed by anthranilate synthase component I: pabB (Hqrw_1919), trpE (Hqrw_3710); anthranilate synthase component II: pabA (Hqrw_1918), trpG (Hqrw_3709). Alternatively: Chorismate + L-Glutamine <=> Anthranilate + Pyruvate + L-Glutamate (R00986, EC 4.1.3.27). Catalysed by anthranilate synthase component I: pabB, trpE; anthranilate synthase component II: pabA, trpG.
2. Anthranilate <=> N-(5-Phospho-D-ribosyl)anthranilate. N-(5-Phospho-D-ribosyl)anthranilate + Diphosphate <=> Anthranilate + 5-Phospho-alpha-D-ribose 1-diphosphate (R01073, EC 2.4.2.18). Catalysed by anthranilate phosphoribosyltransferase: trpD2 (Hqrw_3660), trpD1 (Hqrw_3712).
3. N-(5-Phospho-D-ribosyl)anthranilate <=> 1-(2-Carboxyphenylamino)-1-deoxy-D-ribulose 5-phosphate (R03509, EC 5.3.1.24). Catalysed by phosphoribosylanthranilate isomerase: trpF (Hqrw_3711).
4. 1-(2-Carboxyphenylamino)-1-deoxy-D-ribulose 5-phosphate <=> Indoleglycerol phosphate. 1-(2-Carboxyphenylamino)-1-deoxy-D-ribulose 5-phosphate <=> Indoleglycerol phosphate + CO2 + H2O (R03508, EC 4.1.1.48). Catalysed by indole-3-glycerol phosphate synthase: trpC (Hqrw_1196).
5. Indoleglycerol phosphate <=> L-Tryptophan. L-Serine + Indoleglycerol phosphate <=> L-Tryptophan + D-Glyceraldehyde 3-phosphate + H2O (R02722, EC 4.2.1.20). Catalysed by tryptophan synthase alpha chain: trpA (Hqrw_1194); tryptophan synthase beta chain: trpB (Hqrw_1195).

Shikimate pathway, phosphoenolpyruvate + erythrose-4P => chorismate (module M00022, partly present)
1. Phosphoenolpyruvate + D-Erythrose 4-phosphate => 2-Dehydro-3-deoxy-D-arabino-heptonate 7-phosphate. Reaction R01826. No gene is listed for this step.
2. 2-Dehydro-3-deoxy-D-arabino-heptonate 7-phosphate => 3-Dehydroquinate. Reaction R03083. No gene is listed for this step.
3. 3-Dehydroquinate <=> 3-Dehydroshikimate. 3-Dehydroquinate <=> 3-Dehydroshikimate + H2O (R03084, EC 4.2.1.10). Catalysed by 3-dehydroquinate dehydratase I: aroD (Hqrw_1189).
4. 3-Dehydroshikimate <=> Shikimate. Shikimate + NADP+ <=> 3-Dehydroshikimate + NADPH + H+ (R02413, EC 1.1.1.25). Catalysed by shikimate dehydrogenase: aroE (Hqrw_1274).
5. Shikimate => Shikimate 3-phosphate. ATP + Shikimate <=> ADP + Shikimate 3-phosphate (R02412, EC 2.7.1.71). Catalysed by shikimate kinase: aroK (Hqrw_3116).
6. Shikimate 3-phosphate <=> 5-O-(1-Carboxyvinyl)-3-phosphoshikimate. Phosphoenolpyruvate + Shikimate 3-phosphate <=> Orthophosphate + 5-O-(1-Carboxyvinyl)-3-phosphoshikimate (R03460, EC 2.5.1.19). Catalysed by 3-phosphoshikimate 1-carboxyvinyltransferase: aroA (Hqrw_3882).
7. 5-O-(1-Carboxyvinyl)-3-phosphoshikimate => Chorismate. 5-O-(1-Carboxyvinyl)-3-phosphoshikimate <=> Chorismate + Orthophosphate (R01714, EC 4.2.3.5). Catalysed by chorismate synthase: aroC (Hqrw_3881).

Phenylalanine biosynthesis, chorismate => phenylpyruvate => phenylalanine (module M00024, partly present)
1. Chorismate <=> Prephenate (R01715, EC 5.4.99.5). Catalysed by chorismate mutase: aroQ (Hqrw_3117).
2. Prephenate => Phenylpyruvate. Prephenate <=> Phenylpyruvate + H2O + CO2 (R01373, EC 4.2.1.51). Catalysed by prephenate dehydratase: pheA (Hqrw_1448).
3. Phenylpyruvate <=> L-Phenylalanine. L-Phenylalanine + 2-Oxoglutarate <=> Phenylpyruvate + L-Glutamate (R00694, EC 2.6.1.1, 2.6.1.9). Catalysed by aspartate aminotransferase: aspC2 (Hqrw_1746), aspC4 (Hqrw_2955), aspC1 (Hqrw_1265); histidinol-phosphate aminotransferase: hisC (Hqrw_3888).

Tyrosine biosynthesis, chorismate => HPP => tyrosine (module M00025, partly present)
1. Chorismate <=> Prephenate. Reaction R01715 (aroQ), as in step 1 of module M00024.
2. Prephenate <=> 3-(4-Hydroxyphenyl)pyruvate. Prephenate + NAD+ <=> 3-(4-Hydroxyphenyl)pyruvate + CO2 + NADH + H+ (R01728, EC 1.3.1.12). Catalysed by prephenate dehydrogenase: tyrA (Hqrw_3876).
3. 3-(4-Hydroxyphenyl)pyruvate <=> L-Tyrosine. L-Tyrosine + 2-Oxoglutarate <=> 3-(4-Hydroxyphenyl)pyruvate + L-Glutamate (R00734, EC 2.6.1.1, 2.6.1.9). Catalysed by aspartate aminotransferase: aspC2, aspC4, aspC1; histidinol-phosphate aminotransferase: hisC.

Further reactions
L-Arogenate => L-Phenylalanine. L-Arogenate <=> L-Phenylalanine + H2O + CO2 (R00691, EC 4.2.1.51). Catalysed by prephenate dehydratase: pheA.
Indoleglycerol phosphate <=> Indole. Indoleglycerol phosphate <=> Indole + D-Glyceraldehyde 3-phosphate (R02340, EC 4.2.1.20). Catalysed by tryptophan synthase alpha chain: trpA; tryptophan synthase beta chain: trpB.
Indole => L-Tryptophan. L-Serine + Indole <=> L-Tryptophan + H2O (R00674, EC 4.2.1.20). Catalysed by tryptophan synthase alpha chain: trpA; tryptophan synthase beta chain: trpB.
6-Deoxy-5-ketofructose 1-phosphate + L-Aspartate 4-semialdehyde => 2-Amino-3,7-dideoxy-D-threo-hept-6-ulosonic acid. L-Aspartate 4-semialdehyde + 6-Deoxy-5-ketofructose 1-phosphate <=> 2-Amino-3,7-dideoxy-D-threo-hept-6-ulosonic acid + Hydroxypyruvaldehyde phosphate (R08568, EC 2.2.1.10). Catalysed by fructose-bisphosphate aldolase / 2-amino-3,7-dideoxy-D-threo-hept-6-ulosonate synthase: fba2 (Hqrw_1193).
2-Amino-3,7-dideoxy-D-threo-hept-6-ulosonic acid => 3-Dehydroquinate. 2-Amino-3,7-dideoxy-D-threo-hept-6-ulosonic acid + H2O + NAD+ <=> 3-Dehydroquinate + Ammonia + NADH + H+ (R08569, EC 1.4.1.24). Catalysed by 3-dehydroquinate synthase II: aroB (Hqrw_1192).

Modules complete in this genome
Tryptophan biosynthesis, chorismate => tryptophan (M00023)
